A KEGG organism pathway
Organism: Osmerus eperlanus (European smelt) (Eukaryotes > Animals > Fishes > other Teleostei)
Genes are placed on KEGG's reference pathway by orthology. The organism may not use every step.

Interactions and regulation (reference wiring, genes placed by orthology)
  Key: -> activation, -| inhibition, => induced expression, =| repressed expression, --- binding, -+- dissociation, ..> indirect effect, -/- lost interaction, ... state change.
  vamp2 group (vamp2, vamp1a, vamp3, 134023963 [VAMP1]) -> the complex of 134026736 [SNAP23] + stx2b group (stx2b, stx1b, stx3b, stx3a, stx4, 134039421 [STX1A], 134038845 [STX1B_2_3])
  vamp4 -> the complex of 134026736 [SNAP23] + stx2b group
  vamp4 -> the complex of stx16 + stx6 + vti1b/vti1a
  134011786 [YKT6]/134038569 [YKT6] -> the complex of vti1b/vti1a + stx8 + stx7l
  bet1l/bet1 -> the complex of sec22ba/134016111 [SEC22] + gosr2 + stx5a/stx5al
  sec22ba/134016111 [SEC22] -> the complex of bnip1b/bnip1a + use1 + stx18

Genes
  134039421: syntaxin-1A isoform X1 [K04560]
  stx2b (134015317): (RefSeq) LOW QUALITY PROTEIN: syntaxin-2 [K08486]
  stx1b (134015469): (RefSeq) syntaxin-1B [K08486]
  stx3b (134032620): (RefSeq) syntaxin 3b isoform X1 [K08486]
  stx3a (134034084): (RefSeq) syntaxin-3 [K08486]
  134038845: syntaxin-2-like [K08486]
  stx19 (134017437): (RefSeq) syntaxin-19 [K08487]
  stx11b.1 (134025160): (RefSeq) syntaxin-11b.1 [K08487]
  134025161: syntaxin-11-like [K08487]
  stx11a (134027128): (RefSeq) syntaxin-11a [K08487]
  stx7l (134025129): (RefSeq) syntaxin-7 isoform X1 [K08488]
  stx16 (134024791): (RefSeq) syntaxin-16 isoform X1 [K08489]
  stx5a (134032534): (RefSeq) syntaxin-5a [K08490]
  stx5al (134039732): (RefSeq) syntaxin 5A, like [K08490]
  stx17 (134023745): (RefSeq) syntaxin-17 isoform X1 [K08491]
  stx18 (134017438): (RefSeq) syntaxin-18 [K08492]
  vti1b (134026698): (RefSeq) vesicle transport through interaction with t-SNAREs homolog 1B [K08493]
  vti1a (134031478): (RefSeq) vesicle transport through interaction with t-SNAREs homolog 1A isoform X1 [K08493]
  gosr1 (134029127): (RefSeq) Golgi SNAP receptor complex member 1 isoform X1 [K08495]
  134039258: Golgi SNAP receptor complex member 1-like [K08495]
  gosr2 (134007689): (RefSeq) Golgi SNAP receptor complex member 2 [K08496]
  bnip1b (134014006): (RefSeq) vesicle transport protein SEC20 [K08497]
  bnip1a (134033015): (RefSeq) vesicle transport protein SEC20 isoform X1 [K08497]
  stx6 (134012850): (RefSeq) syntaxin-6 isoform X1 [K08498]
  stx8 (134008869): (RefSeq) syntaxin-8 isoform X1 [K08501]
  bet1l (134020729): (RefSeq) BET1-like protein [K08504]
  bet1 (134040710): (RefSeq) BET1 homolog [K08504]
  use1 (134011273): (RefSeq) vesicle transport protein USE1 [K08507]
  134026736: synaptosomal-associated protein 23-like isoform X1 [K08508]
  snap29 (134012295): (RefSeq) synaptosomal-associated protein 29 [K08509]
  134023963: vesicle-associated membrane protein 1-like [K08510]
  vamp8 (134011837): (RefSeq) vesicle-associated membrane protein 8 [K08512]
  si:ch73-234b20.5 (134038883): (RefSeq) vesicle-associated membrane protein 8 [K08512]
  vamp4 (134010952): (RefSeq) vesicle-associated membrane protein 4 isoform X1 [K08513]
  vamp5 (134012073): (RefSeq) vesicle-associated membrane protein 5 [K08514]
  vamp7 (134032981): (RefSeq) vesicle-associated membrane protein 7 isoform X1 [K08515]
  134011786: synaptobrevin homolog YKT6-like [K08516]
  134038569: synaptobrevin homolog YKT6 [K08516]
  134016111: vesicle-trafficking protein SEC22b-B [K08517]
  sec22ba (134036003): (RefSeq) vesicle-trafficking protein SEC22b-A isoform X1 [K08517]
  stx4 (134031542): (RefSeq) syntaxin-4 [K13502]
  vamp2 (134039471): (RefSeq) vesicle-associated membrane protein 2 [K13504]
  vamp1a (134040538): (RefSeq) vesicle associated membrane protein 1a [K13504]
  vamp3 (134025598): (RefSeq) vesicle-associated membrane protein 3 [K13505]

Name of this pathway: SNARE interactions in vesicular transport - Osmerus eperlanus (European smelt)
KEGG pathway oep04130
Class: Genetic Information Processing > Folding, sorting and degradation
